Organism: Rubidibacter lacunae KORDI 51-2. Proteins placed by automatic annotation (unreviewed entries).

Sub-pathway: L-seryl-tRNA(Sec) from L-serine and tRNA(Sec)
Step 1 of 1: serine--tRNA ligase (EC 6.1.1.11). Genes: serS (KR51_00027310, U5DJI9)
  tRNA(Ser) + L-serine + ATP = L-seryl-tRNA(Ser) + AMP + diphosphate + H(+) [RHEA:12292]
  tRNA(Sec) + L-serine + ATP = L-seryl-tRNA(Sec) + AMP + diphosphate + H(+) [RHEA:42580]

Pathway: selenocysteinyl-tRNA(Sec) biosynthesis (aminoacyl-trna biosynthesis) in Rubidibacter lacunae KORDI 51-2.
